UDP-N-acetyl-alpha-D-glucosamine biosynthesis in Brenneria corticis

Class: Nucleotide-sugar biosynthesis. Proteins placed by automatic annotation (unreviewed entries).

Sub-pathway: UDP-N-acetyl-alpha-D-glucosamine from N-acetyl-alpha-D-glucosamine 1-phosphate
Step 1 of 1: UDP-N-acetylglucosamine diphosphorylase (EC 2.7.7.23); glucosamine-1-phosphate N-acetyltransferase (EC 2.3.1.157). Genes: glmU (DDT56_00135, A0A2U1UCX7)
  N-acetyl-alpha-D-glucosamine 1-phosphate + UTP + H(+) = UDP-N-acetyl-alpha-D-glucosamine + diphosphate [RHEA:13509]
  alpha-D-glucosamine 1-phosphate + acetyl-CoA = N-acetyl-alpha-D-glucosamine 1-phosphate + CoA + H(+) [RHEA:13725]
